Organism: Mus musculus (translated from human by orthology)
Evidence: text mining, prediction, high-throughput screens or automatic expansion of pathway diagrams; not curated as such by hand

Text-mined or predicted regulation:
- Hif1a (Hypoxia-inducible factor 1-alpha) regulates transcription of [this gene product] [HTRIdb, PAZAR, DoRothEA confidence D; PMID 19828020]
- Transcription factors without a cited paper, each regulates transcription of [this gene product]: E2f1 [PAZAR, DoRothEA confidence D]

Target: Krtap4-13
Identifier: Q9D7P3